Reactions with no subsystem in Aeromonas bestiarum (part 3 of 3)
Subsystem of Aeromonas_bestiarum_S24_bc24_testmultiplegenomes (TheMEMOLab/SalmonMicrobialGenomeAtlas_SMGA), a genome-scale metabolic model of Aeromonas bestiarum. It holds 312 reactions and 256 genes.

- 2 H+ + psi17 -> CO2 + pei17 in the cytosol. isoheptadecanoyl phosphatidylserine decarboxylase (EC 4.1.1.65), encoded by Aeromonas_bestiarum_S24_bc24__testmultiplegenomes.RAST.CDS.863 or Aeromonas_bestiarum_S24_bc24__testmultiplegenomes.RAST.CDS.1543.
- L-Serine + cdpdaihpdecg -> 2 H+ + CMP + psai17 in the cytosol. anteisoheptadecanoyl CDPdiacylglycerol serine O phosphatidyltransferase (EC 2.7.8.8), encoded by Aeromonas_bestiarum_S24_bc24__testmultiplegenomes.RAST.CDS.415.
- 2 H+ + psai17 -> CO2 + peai17 in the cytosol. anteisoheptadecanoyl phosphatidylserine decarboxylase (EC 4.1.1.65), encoded by Aeromonas_bestiarum_S24_bc24__testmultiplegenomes.RAST.CDS.1543 or Aeromonas_bestiarum_S24_bc24__testmultiplegenomes.RAST.CDS.863.
- L-Serine + cdpditdecg -> 2 H+ + CMP + psi14 in the cytosol. isotetradecanoyl CDPdiacylglycerol serine O phosphatidyltransferase (EC 2.7.8.8), encoded by Aeromonas_bestiarum_S24_bc24__testmultiplegenomes.RAST.CDS.415.
- 2 H+ + psi14 -> CO2 + pei14 in the cytosol. isotetradecanoyl phosphatidylserine decarboxylase (EC 4.1.1.65), encoded by Aeromonas_bestiarum_S24_bc24__testmultiplegenomes.RAST.CDS.863 or Aeromonas_bestiarum_S24_bc24__testmultiplegenomes.RAST.CDS.1543.
- L-Serine + cdpdipdecg -> 2 H+ + CMP + psi15 in the cytosol. isopentadecanoyl CDPdiacylglycerol serine O phosphatidyltransferase (EC 2.7.8.8), encoded by Aeromonas_bestiarum_S24_bc24__testmultiplegenomes.RAST.CDS.415.
- 2 H+ + psi15 -> CO2 + pei15 in the cytosol. isopentadecanoyl phosphatidylserine decarboxylase (EC 4.1.1.65), encoded by Aeromonas_bestiarum_S24_bc24__testmultiplegenomes.RAST.CDS.863 or Aeromonas_bestiarum_S24_bc24__testmultiplegenomes.RAST.CDS.1543.
- L-Serine + cdpdaipdecg -> 2 H+ + CMP + psai15 in the cytosol. anteisopentadecanoyl CDPdiacylglycerol serine O phosphatidyltransferase (EC 2.7.8.8), encoded by Aeromonas_bestiarum_S24_bc24__testmultiplegenomes.RAST.CDS.415.
- 2 H+ + psai15 -> CO2 + peai15 in the cytosol. anteisopentadecanoyl phosphatidylserine decarboxylase (EC 4.1.1.65), encoded by Aeromonas_bestiarum_S24_bc24__testmultiplegenomes.RAST.CDS.863 or Aeromonas_bestiarum_S24_bc24__testmultiplegenomes.RAST.CDS.1543.
- L-Serine + cdpdihdecg -> 2 H+ + CMP + psi16 in the cytosol. isohexadecanoyl CDPdiacylglycerol serine O phosphatidyltransferase (EC 2.7.8.8), encoded by Aeromonas_bestiarum_S24_bc24__testmultiplegenomes.RAST.CDS.415.
- 2 H+ + psi16 -> CO2 + pei16 in the cytosol. isohexadecanoyl phosphatidylserine decarboxylase (EC 4.1.1.65), encoded by Aeromonas_bestiarum_S24_bc24__testmultiplegenomes.RAST.CDS.863 or Aeromonas_bestiarum_S24_bc24__testmultiplegenomes.RAST.CDS.1543.
- CTP + 1,2-ditetradecanoyl-sn-glycerol 3-phosphate -> H+ + Diphosphate + CDP-1,2-ditetradecanoylglycerol in the cytosol. CDP diacylglycerol synthetase n C14 0 (EC 2.7.7.41), encoded by Aeromonas_bestiarum_S24_bc24__testmultiplegenomes.RAST.CDS.3961.
- H2O + Tetradecanoyl-CoA (n-C14:0CoA) -> H+ + CoA + Tetradecanoate (n-C14:0) in the cytosol. myristoyl CoA hydrolase (EC 3.1.2.2), encoded by Aeromonas_bestiarum_S24_bc24__testmultiplegenomes.RAST.CDS.2082.
- Palmitoyl-ACP (n-C16:0ACP) + Malonyl-[acyl-carrier protein] -> CO2 + ACP + 3ooctdecACP in the cytosol. 3 Oxooctodecanoyl ACP malonyl acyl carrier protein C acyltransferase decarboxylating (EC 2.3.1.0), encoded by Aeromonas_bestiarum_S24_bc24__testmultiplegenomes.RAST.CDS.2620 or Aeromonas_bestiarum_S24_bc24__testmultiplegenomes.RAST.CDS.2879 or Aeromonas_bestiarum_S24_bc24__testmultiplegenomes.RAST.CDS.1610 or Aeromonas_bestiarum_S24_bc24__testmultiplegenomes.RAST.CDS.1596.
- H+ + NADPH + 3ooctdecACP <-> NADP+ + 3hoctdecACP in the cytosol. 3 Hydroxyoctodecanoyl ACP NADP plus oxidoreductase (EC 1.1.1.0), encoded by Aeromonas_bestiarum_S24_bc24__testmultiplegenomes.RAST.CDS.2881.
- 3hoctdecACP <-> H2O + Trans-octadec-2-enoyl-[acyl-carrier protein] in the cytosol. trans Octodec 2 enoyl ACP hydro lyase (EC 4.2.1.0), encoded by Aeromonas_bestiarum_S24_bc24__testmultiplegenomes.RAST.CDS.3953.
- (R)-3-Hydroxyoctadecanoyl-[acyl-carrier protein] <-> H2O + Trans-octadec-2-enoyl-[acyl-carrier protein] in the cytosol. 3 hydroxyacyl acyl carrier protein dehydratase n C18 0 (EC 4.2.1.61), encoded by Aeromonas_bestiarum_S24_bc24__testmultiplegenomes.RAST.CDS.3953.
- ATP [cytosol] + H2O [cytosol] + 2 Citrate [extracellular space] + Iron (Fe3+) [extracellular space] -> H+ [cytosol] + ADP [cytosol] + Phosphate [cytosol] + Iron (Fe3+) [cytosol] + 2 Citrate [cytosol]. iron III dicitrate transport via ABC system, encoded by Aeromonas_bestiarum_S24_bc24__testmultiplegenomes.RAST.CDS.3137 or Aeromonas_bestiarum_S24_bc24__testmultiplegenomes.RAST.CDS.3135.
- H2O + NAD+ + Glyoxylate <-> 2 H+ + NADH + Oxalate in the cytosol. aldehyde dehydrogenase glyoxylate NAD, encoded by Aeromonas_bestiarum_S24_bc24__testmultiplegenomes.RAST.CDS.3559 or Aeromonas_bestiarum_S24_bc24__testmultiplegenomes.RAST.CDS.3891 or Aeromonas_bestiarum_S24_bc24__testmultiplegenomes.RAST.CDS.462.
- H2O + NAD+ + Aminoacetaldehyde -> 2 H+ + NADH + Glycine in the cytosol. aldehyde dehydrogenase aminoacetaldehyde NAD, encoded by Aeromonas_bestiarum_S24_bc24__testmultiplegenomes.RAST.CDS.3891 or Aeromonas_bestiarum_S24_bc24__testmultiplegenomes.RAST.CDS.3559 or Aeromonas_bestiarum_S24_bc24__testmultiplegenomes.RAST.CDS.462.
- 2 H+ + 2 Reduced ferredoxin <-> Hydrogen + 2 Oxidized ferredoxin in the cytosol. hydrogen ferredoxin oxidoreductase (EC 1.12.7.2, 1.12.99.-), encoded by Aeromonas_bestiarum_S24_bc24__testmultiplegenomes.RAST.CDS.2334 or Aeromonas_bestiarum_S24_bc24__testmultiplegenomes.RAST.CDS.2333 or Aeromonas_bestiarum_S24_bc24__testmultiplegenomes.RAST.CDS.4538.
- H+ + NADP+ + Reduced ferredoxin -> NADPH + Oxidized ferredoxin in the cytosol. Ferredoxin NADP plus oxidoreductase (EC 1.18.1.2), encoded by Aeromonas_bestiarum_S24_bc24__testmultiplegenomes.RAST.CDS.4478.
- H+ + CO2 + Acetyl-CoA + Reduced ferredoxin -> Pyruvate + CoA + Oxidized ferredoxin in the cytosol. pyruvate ferredoxin oxidoreductase (EC 1.2.7.1), encoded by Aeromonas_bestiarum_S24_bc24__testmultiplegenomes.RAST.CDS.1822 or Aeromonas_bestiarum_S24_bc24__testmultiplegenomes.RAST.CDS.3575.
- NADP+ + prodthl <-> H+ + NADPH + prodslfd in the cytosol. protein dithiol NADP plus oxidoreductase (EC 1.8.1.8), encoded by Aeromonas_bestiarum_S24_bc24__testmultiplegenomes.RAST.CDS.4402.
- (R)-3-hydroxy-cis-dodec-5-enoyl-[acyl-carrier protein] <-> H2O + Trans-3-cis-5-dodecenoyl-[acyl-carrier protein] in the cytosol. 3 hydroxyacyl acyl carrier protein dehydratase n C12 1 (EC 4.2.1.61), encoded by Aeromonas_bestiarum_S24_bc24__testmultiplegenomes.RAST.CDS.2848 or Aeromonas_bestiarum_S24_bc24__testmultiplegenomes.RAST.CDS.3953.
- (R)-3-hydroxy-cis-myristol-7-eoyl-[acyl-carrier protein] <-> H2O + Trans-3-cis-7-myristoleoyl-[acyl-carrier protein] in the cytosol. 3 hydroxyacyl acyl carrier protein dehydratase n C14 1 (EC 4.2.1.61), encoded by Aeromonas_bestiarum_S24_bc24__testmultiplegenomes.RAST.CDS.3953 or Aeromonas_bestiarum_S24_bc24__testmultiplegenomes.RAST.CDS.2848.
- (R)-3-hydroxy-cis-palm-9-eoyl-[acyl-carrier protein] <-> H2O + Trans-3-cis-9-palmitoleoyl-[acyl-carrier protein] in the cytosol. 3 hydroxyacyl acyl carrier protein dehydratase n C16 1 (EC 4.2.1.61), encoded by Aeromonas_bestiarum_S24_bc24__testmultiplegenomes.RAST.CDS.2848.
- (R)-3-hydroxy-cis-vacc-11-enoyl-[acyl-carrier protein] <-> H2O + Trans-3-cis-11-vacceoyl-[acyl-carrier protein] in the cytosol. 3 hydroxyacyl acyl carrier protein dehydratase n C18 1 (EC 4.2.1.61), encoded by Aeromonas_bestiarum_S24_bc24__testmultiplegenomes.RAST.CDS.2848.
- (3R)-3-Hydroxyacyl-[acyl-carrier protein] <-> H2O + But-2-enoyl-[acyl-carrier protein] in the cytosol. 3 hydroxyacyl acyl carrier protein dehydratase n C4 0 (EC 4.2.1.58), encoded by Aeromonas_bestiarum_S24_bc24__testmultiplegenomes.RAST.CDS.2848.
- H2O + N-Acetyl-D-glucosamine(anhydrous)N-Acetylmuramyl-tripeptide <-> L-alanine-D-glutamate-meso-2,6-diaminoheptanedioate + N-Acetyl-D-glucosamine(anhydrous)N-Acetylmuramic acid in the cytosol. N Acetyl D glucosamineanhydrousN Acetylmuramyl tripeptide amidase periplasm, encoded by (Aeromonas_bestiarum_S24_bc24__testmultiplegenomes.RAST.CDS.4373 or Aeromonas_bestiarum_S24_bc24__testmultiplegenomes.RAST.CDS.1120) or (Aeromonas_bestiarum_S24_bc24__testmultiplegenomes.RAST.CDS.4373 or Aeromonas_bestiarum_S24_bc24__testmultiplegenomes.RAST.CDS.4265).
- H2O + 1,6-anhydrous-N-Acetylmuramyl-tripeptide <-> L-alanine-D-glutamate-meso-2,6-diaminoheptanedioate + 1,6-anhydrous-N-Acetylmuramate in the cytosol. anhydrous N Acetylmuramyl tripeptide amidase, encoded by (Aeromonas_bestiarum_S24_bc24__testmultiplegenomes.RAST.CDS.1120 or Aeromonas_bestiarum_S24_bc24__testmultiplegenomes.RAST.CDS.4373) or (Aeromonas_bestiarum_S24_bc24__testmultiplegenomes.RAST.CDS.4373 or Aeromonas_bestiarum_S24_bc24__testmultiplegenomes.RAST.CDS.4265).
- H2O + 1,6-anhydrous-N-Acetylmuramyl-tetrapeptide <-> 1,6-anhydrous-N-Acetylmuramate + L-alanine-D-glutamate-meso-2,6-diaminoheptanedioate-D-alanine in the cytosol. anhydrous N Acetylmuramyl tetrapeptide amidase, encoded by (Aeromonas_bestiarum_S24_bc24__testmultiplegenomes.RAST.CDS.1120 or Aeromonas_bestiarum_S24_bc24__testmultiplegenomes.RAST.CDS.4373) or (Aeromonas_bestiarum_S24_bc24__testmultiplegenomes.RAST.CDS.4373 or Aeromonas_bestiarum_S24_bc24__testmultiplegenomes.RAST.CDS.4265).
- ATP + UDP-N-acetylmuramate + L-alanine-D-glutamate-meso-2,6-diaminoheptanedioate-D-alanine -> H+ + ADP + Phosphate + UDP-N-acetylmuramoyl-L-alanyl-D-gamma-glutamyl-meso-2,6-diaminopimelate-D-alanine in the cytosol. UDP N acetylmuramate L alanyl gamma D glutamyl meso diaminopimelate D alanine ligase, encoded by Aeromonas_bestiarum_S24_bc24__testmultiplegenomes.RAST.CDS.1420.
- ATP + H2O + 1,6-anhydrous-N-Acetylmuramate -> ADP + N-acetylmuramate 6-phosphate in the cytosol. 1 6 anhydrous N Acetylmuramate kinase, encoded by Aeromonas_bestiarum_S24_bc24__testmultiplegenomes.RAST.CDS.1873.
- H2O + NAD+ + 5-amino-1-(5-phospho-D-ribosyl)imidazole <-> 4 H+ + NADH + 2 Formate + 4-Amino-2-methyl-5-phosphomethylpyrimidine in the cytosol. 4 amino 2 methyl 5 phosphomethylpyrimidine synthetase, encoded by Aeromonas_bestiarum_S24_bc24__testmultiplegenomes.RAST.CDS.261.
- H2O + P1,P5-Bis(5'-adenosyl) pentaphosphate <-> ATP + ADP in the cytosol. P1 P5 bis5 adenosylpentaphosphate nucleotidohydrolase ATP forming (EC 3.6.1.61), encoded by Aeromonas_bestiarum_S24_bc24__testmultiplegenomes.RAST.CDS.4244.
- NADP+ + L-Allo-threonine <-> H+ + NADPH + L-2-Amino-3-oxobutanoate in the cytosol. L allo threonine dehydrogenase, encoded by Aeromonas_bestiarum_S24_bc24__testmultiplegenomes.RAST.CDS.197.
- ATP + 1,2-Diacyl-sn-glycerol (didodecanoyl, n-C12:0) -> ADP + 1,2-didodecanoyl-sn-glycerol 3-phosphate in the cytosol. diacylglycerol kinase n C12 0 (EC 2.7.1.107), encoded by Aeromonas_bestiarum_S24_bc24__testmultiplegenomes.RAST.CDS.2323.
- CTP + 1,2-didodecanoyl-sn-glycerol 3-phosphate -> H+ + Diphosphate + CDP-1,2-didodecanoylglycerol in the cytosol. CDP diacylglycerol synthetase n C12 0 (EC 2.7.7.41), encoded by Aeromonas_bestiarum_S24_bc24__testmultiplegenomes.RAST.CDS.3961.
- ATP + 1,2-Diacyl-sn-glycerol (ditetradecanoyl, n-C14:0) -> ADP + 1,2-ditetradecanoyl-sn-glycerol 3-phosphate in the cytosol. diacylglycerol kinase n C14 0 (EC 2.7.1.107), encoded by Aeromonas_bestiarum_S24_bc24__testmultiplegenomes.RAST.CDS.2323.
- ATP + 1,2-Diacyl-sn-glycerol (ditetradec-7-enoyl, n-C14:1) -> ADP + 1,2-ditetradec-7-enoyl-sn-glycerol 3-phosphate in the cytosol. diacylglycerol kinase n C14 1 (EC 2.7.1.107), encoded by Aeromonas_bestiarum_S24_bc24__testmultiplegenomes.RAST.CDS.2323.
- CTP + 1,2-ditetradec-7-enoyl-sn-glycerol 3-phosphate -> H+ + Diphosphate + CDP-1,2-ditetradec-7-enoylglycerol in the cytosol. CDP diacylglycerol synthetase n C14 1 (EC 2.7.7.41), encoded by Aeromonas_bestiarum_S24_bc24__testmultiplegenomes.RAST.CDS.3961.
- ATP + 1,2-Diacyl-sn-glycerol (dihexadecanoyl, n-C16:0) -> ADP + 1,2-dihexadecanoyl-sn-glycerol 3-phosphate in the cytosol. diacylglycerol kinase n C16 0 (EC 2.7.1.107), encoded by Aeromonas_bestiarum_S24_bc24__testmultiplegenomes.RAST.CDS.2323.
- CTP + 1,2-dihexadecanoyl-sn-glycerol 3-phosphate -> H+ + Diphosphate + CDP-1,2-dihexadecanoylglycerol in the cytosol. CDP diacylglycerol synthetase n C16 0 (EC 2.7.7.41), encoded by Aeromonas_bestiarum_S24_bc24__testmultiplegenomes.RAST.CDS.3961.
- ATP + 1,2-Diacyl-sn-glycerol (dihexadec-9-enoyl, n-C16:1) -> ADP + 1,2-dihexadec-9-enoyl-sn-glycerol 3-phosphate in the cytosol. diacylglycerol kinase n C16 1 (EC 2.7.1.107), encoded by Aeromonas_bestiarum_S24_bc24__testmultiplegenomes.RAST.CDS.2323.
- CTP + 1,2-dihexadec-9-enoyl-sn-glycerol 3-phosphate -> H+ + Diphosphate + CDP-1,2-dihexadec-9-enoylglycerol in the cytosol. CDP diacylglycerol synthetase n C16 1 (EC 2.7.7.41), encoded by Aeromonas_bestiarum_S24_bc24__testmultiplegenomes.RAST.CDS.3961.
- ATP + 1,2-Diacyl-sn-glycerol (dioctadecanoyl, n-C18:0) -> ADP + 1,2-dioctadecanoyl-sn-glycerol 3-phosphate in the cytosol. diacylglycerol kinase n C18 0 (EC 2.7.1.107), encoded by Aeromonas_bestiarum_S24_bc24__testmultiplegenomes.RAST.CDS.2323.
- H2O + Tetradecenoyl-CoA;(2E)-Tetradecenoyl-CoA -> 2 H+ + CoA + Tetradecenoate (n-C14:1) in the cytosol. fatty acid CoA thioesterase tetradecenoate, encoded by Aeromonas_bestiarum_S24_bc24__testmultiplegenomes.RAST.CDS.2082.
- Enterochelin + Iron (Fe3+) -> Fe-enterobactin in the extracellular space. enterobactin FeIII binding spontaneous, encoded by unknown gene.
- H2O + gppppg <-> 2 GDP in the cytosol. Gp4G hydrolase, encoded by Aeromonas_bestiarum_S24_bc24__testmultiplegenomes.RAST.CDS.4244.
- ATP + Heptosyl-heptosyl-kdo2-lipidA -> 4 H+ + ADP + Phospho-heptosyl-heptosyl-kdo2-lipidA in the cytosol. LPS heptose kinase I LPS core synthesis, encoded by unknown gene.
- ADP-L-glycero-D-manno-heptose + Phospho-heptosyl-heptosyl-kdo2-lipidA -> ADP + Heptosyl-phospho-heptosyl-heptosyl-kdo2-lipidA in the cytosol. heptosyltransferase III LPS core synthesis, encoded by unknown gene.
- ATP + Heptosyl-phospho-heptosyl-heptosyl-kdo2-lipidA -> H+ + ADP + Phospho-heptosyl-phospho-heptosyl-heptosyl-kdo2-lipidA in the cytosol. LPS heptose kinase II LPS core synthesis, encoded by unknown gene.
- CMP-3-deoxy-D-manno-octulosonate + Phospho-heptosyl-phospho-heptosyl-heptosyl-kdo2-lipidA -> H+ + CMP + Kdo-phospho-heptosyl-phospho-heptosyl-heptosyl-kdo2-lipidA in the cytosol. 3 deoxy D manno octulosonic acid transferase III LPS core biosynthesis, encoded by unknown gene.
- 4 H+ + DTDP-L-rhamnose + Kdo-phospho-heptosyl-phospho-heptosyl-heptosyl-kdo2-lipidA -> DTDP + Inner core oligosaccharide lipid A (E coli) in the cytosol. rhamnosyltransferase I LPS core biosynthesis, encoded by unknown gene.
- UDPglucose + Inner core oligosaccharide lipid A (E coli) -> 4 H+ + UDP + Glucosyl-inner core oligosaccharide lipid A in the cytosol. glucosyltransferase I LPS core synthesis, encoded by unknown gene.
- UDPglucose + Glucosyl-inner core oligosaccharide lipid A -> UDP + Galactosyl-glucosyl-inner core oligosaccharide lipid A in the cytosol. galactosyltransferase I LPS core synthesis, encoded by unknown gene.
- UDPglucose + Galactosyl-glucosyl-inner core oligosaccharide lipid A -> UDP + Glucosyl-galactosyl-glucosyl-inner core oligosaccharide lipid A in the cytosol. glucosyltransferase II LPS core synthesis, encoded by unknown gene.
- UDPglucose + Glucosyl-galactosyl-glucosyl-inner core oligosaccharide lipid A -> UDP + Glucosyl-glucosyl-galactosyl-glucosyl-inner core oligosaccharide lipid A in the cytosol. glucosyltransferase III LPS core synthesis, encoded by unknown gene.
- ADP-L-glycero-D-manno-heptose + Glucosyl-glucosyl-galactosyl-glucosyl-inner core oligosaccharide lipid A -> ADP + Core oligosaccharide lipid A in the cytosol. heptosyltransferase IV LPS core synthesis, encoded by unknown gene.
- H2O + 2-tetradec-7-enoyl-sn-glycerol 3-phosphate -> 2 H+ + Glycerol 3-phosphate + Tetradecenoate (n-C14:1) in the cytosol. Lysophospholipase L2 2 acylglycerophosphotidate n C14 1 (EC 3.1.1.5), encoded by Aeromonas_bestiarum_S24_bc24__testmultiplegenomes.RAST.CDS.2330 or Aeromonas_bestiarum_S24_bc24__testmultiplegenomes.RAST.CDS.587.
- H2O + 2-Acyl-sn-glycero-3-phosphoethanolamine (n-C14:1) -> H+ + Sn-Glycero-3-phosphoethanolamine + Tetradecenoate (n-C14:1) in the cytosol. Lysophospholipase L2 2 acylglycerophosphoethanolamine n C14 1 (EC 3.1.1.5), encoded by Aeromonas_bestiarum_S24_bc24__testmultiplegenomes.RAST.CDS.2330 or Aeromonas_bestiarum_S24_bc24__testmultiplegenomes.RAST.CDS.587.
- H2O + 2-Acyl-sn-glycero-3-phosphoglycerol (n-C14:1) -> H+ + Tetradecenoate (n-C14:1) + Glycerophosphoglycerol in the cytosol. Lysophospholipase L2 2 acylglycerophosphoglycerol n C14 1 (EC 3.1.1.5), encoded by Aeromonas_bestiarum_S24_bc24__testmultiplegenomes.RAST.CDS.2330 or Aeromonas_bestiarum_S24_bc24__testmultiplegenomes.RAST.CDS.587.
- H2O + Two disacharide linked murein units, pentapeptide crosslinked tetrapeptide (A2pm->D-ala) (middle of chain) <-> D-Alanine + Two disacharide linked murein units, tetrapeptide corsslinked tetrapeptide (A2pm->D-ala) (middle of chain) in the cytosol. murein D D carboxypeptidase murein5px4p periplasm (EC 3.4.16.4), encoded by Aeromonas_bestiarum_S24_bc24__testmultiplegenomes.RAST.CDS.1736 or Aeromonas_bestiarum_S24_bc24__testmultiplegenomes.RAST.CDS.2442.
- H2O + Two linked disacharide pentapeptide and tetrapeptide murein units (uncrosslinked, middle of chain) <-> D-Alanine + Two linked disacharide tetrapeptide murein units (uncrosslinked, middle of chain) in the cytosol. murein D D carboxypeptidase murein5p4p periplasm (EC 3.4.16.4), encoded by Aeromonas_bestiarum_S24_bc24__testmultiplegenomes.RAST.CDS.2442 or Aeromonas_bestiarum_S24_bc24__testmultiplegenomes.RAST.CDS.1736.
- H2O + Three disacharide linked murein units (tetrapeptide crosslinked tetrapeptide (A2pm->D-ala) & tetrapeptide corsslinked tetrapeptide (A2pm->D-ala)) (middle of chain) <-> Three disacharide linked murein units (tetrapeptide crosslinked tetrapeptide (A2pm->D-ala), one uncrosslinked tetrapaptide) (middle of chain) in the cytosol. murein D D endopeptidase murein4px4px4p periplasm, encoded by Aeromonas_bestiarum_S24_bc24__testmultiplegenomes.RAST.CDS.1736 or Aeromonas_bestiarum_S24_bc24__testmultiplegenomes.RAST.CDS.2442.
- H2O + DTTP -> 2 H+ + Diphosphate + DTMP in the cytosol. RXN0 5107c (EC 3.6.1.-), encoded by Aeromonas_bestiarum_S24_bc24__testmultiplegenomes.RAST.CDS.4367.
- ATP + Phosphate <-> ADP + Diphosphate in the cytosol. polyphosphate kinase (EC 2.7.4.1), encoded by Aeromonas_bestiarum_S24_bc24__testmultiplegenomes.RAST.CDS.2165.
- ATP + H2O + GTP + Sulfate -> H+ + Phosphate + Diphosphate + GDP + Adenosine 5'-phosphosulfate in the cytosol. Sulfate adenyltransferase, encoded by Aeromonas_bestiarum_S24_bc24__testmultiplegenomes.RAST.CDS.1400 and Aeromonas_bestiarum_S24_bc24__testmultiplegenomes.RAST.CDS.1401.
- Acetyl-CoA + Spermidine -> H+ + CoA + N8-Acetylspermidine in the cytosol. Spermidine acetyltransferase N8 (EC 2.3.1.57), encoded by Aeromonas_bestiarum_S24_bc24__testmultiplegenomes.RAST.CDS.2344.
- H2O + salc6p -> D-Glucose 6-phosphate + 2 Hydroxymethyl phenol in the cytosol. 6 phospho beta glucosidase, encoded by Aeromonas_bestiarum_S24_bc24__testmultiplegenomes.RAST.CDS.3042.
- NAD+ + DTTP -> H+ + NADP+ + DTDP in the cytosol. NAD kinase dTTP (EC 2.7.1.23), encoded by Aeromonas_bestiarum_S24_bc24__testmultiplegenomes.RAST.CDS.2012.
- FADH2 + Ubiquinone-8 -> H+ + FAD + Ubiquinol-8 in the cytosol. succinate dehyrdogenase, encoded by Aeromonas_bestiarum_S24_bc24__testmultiplegenomes.RAST.CDS.2625 or Aeromonas_bestiarum_S24_bc24__testmultiplegenomes.RAST.CDS.2626.
- ATP + 12dihdglyc <-> ADP + pai17 in the cytosol. isoheptadecanoyl Diacylglycerol kinase (EC 2.7.1.107), encoded by Aeromonas_bestiarum_S24_bc24__testmultiplegenomes.RAST.CDS.2323.
- CTP + pai17 -> H+ + Diphosphate + cdpdihpdecg in the cytosol. isoheptadecanoyl phosphatidate cytidylyltransferase (EC 2.7.7.41), encoded by Aeromonas_bestiarum_S24_bc24__testmultiplegenomes.RAST.CDS.3961.
- ATP + 12daihdglyc <-> ADP + paai17 in the cytosol. anteisoheptadecanoyl Diacylglycerol kinase (EC 2.7.1.107), encoded by Aeromonas_bestiarum_S24_bc24__testmultiplegenomes.RAST.CDS.2323.
- CTP + paai17 -> H+ + Diphosphate + cdpdaihpdecg in the cytosol. anteisoheptadecanoyl phosphatidate cytidylyltransferase (EC 2.7.7.41), encoded by Aeromonas_bestiarum_S24_bc24__testmultiplegenomes.RAST.CDS.3961.
- ATP + 12ditdglyc <-> ADP + pai14 in the cytosol. isotetradecanoyl Diacylglycerol kinase (EC 2.7.1.107), encoded by Aeromonas_bestiarum_S24_bc24__testmultiplegenomes.RAST.CDS.2323.
- CTP + pai14 -> H+ + Diphosphate + cdpditdecg in the cytosol. isotetradecanoyl phosphatidate cytidylyltransferase (EC 2.7.7.41), encoded by Aeromonas_bestiarum_S24_bc24__testmultiplegenomes.RAST.CDS.3961.
- ATP + 12dipdglyc <-> ADP + pai15 in the cytosol. isopentadecanoyl Diacylglycerol kinase (EC 2.7.1.107), encoded by Aeromonas_bestiarum_S24_bc24__testmultiplegenomes.RAST.CDS.2323.
- CTP + pai15 -> H+ + Diphosphate + cdpdipdecg in the cytosol. isopentadecanoyl phosphatidate cytidylyltransferase (EC 2.7.7.41), encoded by Aeromonas_bestiarum_S24_bc24__testmultiplegenomes.RAST.CDS.3961.
- ATP + 12daipdglyc <-> ADP + paai15 in the cytosol. anteisopentadecanoyl Diacylglycerol kinase (EC 2.7.1.107), encoded by Aeromonas_bestiarum_S24_bc24__testmultiplegenomes.RAST.CDS.2323.
- CTP + paai15 -> H+ + Diphosphate + cdpdaipdecg in the cytosol. anteisopentadecanoyl phosphatidate cytidylyltransferase (EC 2.7.7.41), encoded by Aeromonas_bestiarum_S24_bc24__testmultiplegenomes.RAST.CDS.3961.
- ATP + 12dixdglyc -> ADP + pai16 in the cytosol. isohexadecanoyl Diacylglycerol kinase (EC 2.7.1.107), encoded by Aeromonas_bestiarum_S24_bc24__testmultiplegenomes.RAST.CDS.2323.
- CTP + pai16 -> H+ + Diphosphate + cdpdihdecg in the cytosol. isohexadecanoyl phosphatidate cytidylyltransferase (EC 2.7.7.41), encoded by Aeromonas_bestiarum_S24_bc24__testmultiplegenomes.RAST.CDS.3961.
- NAD+ + O-Phospho-4-hydroxy-L-threonine -> CO2 + NADH + 3a2opp in the cytosol. 4 phosphonooxythreonine NAD oxidoreductase (EC 1.1.1.262), encoded by Aeromonas_bestiarum_S24_bc24__testmultiplegenomes.RAST.CDS.4241.
- S-Adenosyl-L-methionine + thglu -> H+ + S-Adenosyl-L-homocysteine + 5mthglu in the cytosol. Methyltransferase (EC 2.1.1.-), encoded by Aeromonas_bestiarum_S24_bc24__testmultiplegenomes.RAST.CDS.2652.
- H2O + Glycylproline -> Glycine + L-Proline in the cytosol. methionyl aminopeptidase, encoded by Aeromonas_bestiarum_S24_bc24__testmultiplegenomes.RAST.CDS.3968 or Aeromonas_bestiarum_S24_bc24__testmultiplegenomes.RAST.CDS.3372 or Aeromonas_bestiarum_S24_bc24__testmultiplegenomes.RAST.CDS.2838 or Aeromonas_bestiarum_S24_bc24__testmultiplegenomes.RAST.CDS.1275 or Aeromonas_bestiarum_S24_bc24__testmultiplegenomes.RAST.CDS.3372 or (Aeromonas_bestiarum_S24_bc24__testmultiplegenomes.RAST.CDS.3285 or Aeromonas_bestiarum_S24_bc24__testmultiplegenomes.RAST.CDS.3286).
- L-Proline + Ubiquinone-8 -> H+ + 1-Pyrroline-5-carboxylate + Ubiquinol-8 in the cytosol. proline oxidase (EC 1.5.1.2), encoded by Aeromonas_bestiarum_S24_bc24__testmultiplegenomes.RAST.CDS.4411.
- H2O + L alaninylleucine -> L-Alanine + L-Leucine in the cytosol. RXN0 6979c (EC 3.4.13.18), encoded by Aeromonas_bestiarum_S24_bc24__testmultiplegenomes.RAST.CDS.3968 or Aeromonas_bestiarum_S24_bc24__testmultiplegenomes.RAST.CDS.3372 or Aeromonas_bestiarum_S24_bc24__testmultiplegenomes.RAST.CDS.2838 or Aeromonas_bestiarum_S24_bc24__testmultiplegenomes.RAST.CDS.1275 or Aeromonas_bestiarum_S24_bc24__testmultiplegenomes.RAST.CDS.3372 or (Aeromonas_bestiarum_S24_bc24__testmultiplegenomes.RAST.CDS.3285 or Aeromonas_bestiarum_S24_bc24__testmultiplegenomes.RAST.CDS.3286).
- -> proteinsynth in the cytosol. Protein biosynthesis, encoded by (Aeromonas_bestiarum_S24_bc24__testmultiplegenomes.RAST.CDS.923 and Aeromonas_bestiarum_S24_bc24__testmultiplegenomes.RAST.CDS.1629 and Aeromonas_bestiarum_S24_bc24__testmultiplegenomes.RAST.CDS.380 and Aeromonas_bestiarum_S24_bc24__testmultiplegenomes.RAST.CDS.1267 and Aeromonas_bestiarum_S24_bc24__testmultiplegenomes.RAST.CDS.3279 and Aeromonas_bestiarum_S24_bc24__testmultiplegenomes.RAST.CDS.4525 and Aeromonas_bestiarum_S24_bc24__testmultiplegenomes.RAST.CDS.373 and Aeromonas_bestiarum_S24_bc24__testmultiplegenomes.RAST.CDS.2801 and Aeromonas_bestiarum_S24_bc24__testmultiplegenomes.RAST.CDS.3966 and Aeromonas_bestiarum_S24_bc24__testmultiplegenomes.RAST.CDS.386 and Aeromonas_bestiarum_S24_bc24__testmultiplegenomes.RAST.CDS.383 and Aeromonas_bestiarum_S24_bc24__testmultiplegenomes.RAST.CDS.719 and Aeromonas_bestiarum_S24_bc24__testmultiplegenomes.RAST.CDS.720 and Aeromonas_bestiarum_S24_bc24__testmultiplegenomes.RAST.CDS.370 and Aeromonas_bestiarum_S24_bc24__testmultiplegenomes.RAST.CDS.1273 and Aeromonas_bestiarum_S24_bc24__testmultiplegenomes.RAST.CDS.369 and Aeromonas_bestiarum_S24_bc24__testmultiplegenomes.RAST.CDS.1038 and Aeromonas_bestiarum_S24_bc24__testmultiplegenomes.RAST.CDS.2298 and Aeromonas_bestiarum_S24_bc24__testmultiplegenomes.RAST.CDS.377 and Aeromonas_bestiarum_S24_bc24__testmultiplegenomes.RAST.CDS.913 and Aeromonas_bestiarum_S24_bc24__testmultiplegenomes.RAST.CDS.372 and Aeromonas_bestiarum_S24_bc24__testmultiplegenomes.RAST.CDS.1746 and Aeromonas_bestiarum_S24_bc24__testmultiplegenomes.RAST.CDS.4479 and Aeromonas_bestiarum_S24_bc24__testmultiplegenomes.RAST.CDS.4255 and Aeromonas_bestiarum_S24_bc24__testmultiplegenomes.RAST.CDS.388 and Aeromonas_bestiarum_S24_bc24__testmultiplegenomes.RAST.CDS.2805 and Aeromonas_bestiarum_S24_bc24__testmultiplegenomes.RAST.CDS.390 and (Aeromonas_bestiarum_S24_bc24__testmultiplegenomes.RAST.CDS.1875 or Aeromonas_bestiarum_S24_bc24__testmultiplegenomes.RAST.CDS.107 or Aeromonas_bestiarum_S24_bc24__testmultiplegenomes.RAST.CDS.108) and Aeromonas_bestiarum_S24_bc24__testmultiplegenomes.RAST.CDS.389 and Aeromonas_bestiarum_S24_bc24__testmultiplegenomes.RAST.CDS.375 and Aeromonas_bestiarum_S24_bc24__testmultiplegenomes.RAST.CDS.3588 and (Aeromonas_bestiarum_S24_bc24__testmultiplegenomes.RAST.CDS.1810 or Aeromonas_bestiarum_S24_bc24__testmultiplegenomes.RAST.CDS.573) and Aeromonas_bestiarum_S24_bc24__testmultiplegenomes.RAST.CDS.830 and Aeromonas_bestiarum_S24_bc24__testmultiplegenomes.RAST.CDS.914 and Aeromonas_bestiarum_S24_bc24__testmultiplegenomes.RAST.CDS.4256 and Aeromonas_bestiarum_S24_bc24__testmultiplegenomes.RAST.CDS.374 and Aeromonas_bestiarum_S24_bc24__testmultiplegenomes.RAST.CDS.4354 and Aeromonas_bestiarum_S24_bc24__testmultiplegenomes.RAST.CDS.924 and Aeromonas_bestiarum_S24_bc24__testmultiplegenomes.RAST.CDS.4528 and (Aeromonas_bestiarum_S24_bc24__testmultiplegenomes.RAST.CDS.2611 or Aeromonas_bestiarum_S24_bc24__testmultiplegenomes.RAST.CDS.783) and (Aeromonas_bestiarum_S24_bc24__testmultiplegenomes.RAST.CDS.1549 or Aeromonas_bestiarum_S24_bc24__testmultiplegenomes.RAST.CDS.1550) and Aeromonas_bestiarum_S24_bc24__testmultiplegenomes.RAST.CDS.2610 and Aeromonas_bestiarum_S24_bc24__testmultiplegenomes.RAST.CDS.3547 and Aeromonas_bestiarum_S24_bc24__testmultiplegenomes.RAST.CDS.447 and Aeromonas_bestiarum_S24_bc24__testmultiplegenomes.RAST.CDS.535 and Aeromonas_bestiarum_S24_bc24__testmultiplegenomes.RAST.CDS.368 and Aeromonas_bestiarum_S24_bc24__testmultiplegenomes.RAST.CDS.382 and Aeromonas_bestiarum_S24_bc24__testmultiplegenomes.RAST.CDS.4480 and Aeromonas_bestiarum_S24_bc24__testmultiplegenomes.RAST.CDS.381 and Aeromonas_bestiarum_S24_bc24__testmultiplegenomes.RAST.CDS.4509 and Aeromonas_bestiarum_S24_bc24__testmultiplegenomes.RAST.CDS.376 and Aeromonas_bestiarum_S24_bc24__testmultiplegenomes.RAST.CDS.2564 and Aeromonas_bestiarum_S24_bc24__testmultiplegenomes.RAST.CDS.2903 and Aeromonas_bestiarum_S24_bc24__testmultiplegenomes.RAST.CDS.2885 and Aeromonas_bestiarum_S24_bc24__testmultiplegenomes.RAST.CDS.387 and Aeromonas_bestiarum_S24_bc24__testmultiplegenomes.RAST.CDS.392 and Aeromonas_bestiarum_S24_bc24__testmultiplegenomes.RAST.CDS.1701 and Aeromonas_bestiarum_S24_bc24__testmultiplegenomes.RAST.CDS.378 and Aeromonas_bestiarum_S24_bc24__testmultiplegenomes.RAST.CDS.379 and Aeromonas_bestiarum_S24_bc24__testmultiplegenomes.RAST.CDS.4512 and Aeromonas_bestiarum_S24_bc24__testmultiplegenomes.RAST.CDS.384 and Aeromonas_bestiarum_S24_bc24__testmultiplegenomes.RAST.CDS.366 and Aeromonas_bestiarum_S24_bc24__testmultiplegenomes.RAST.CDS.1037 and Aeromonas_bestiarum_S24_bc24__testmultiplegenomes.RAST.CDS.4481 and Aeromonas_bestiarum_S24_bc24__testmultiplegenomes.RAST.CDS.385 and Aeromonas_bestiarum_S24_bc24__testmultiplegenomes.RAST.CDS.536 and Aeromonas_bestiarum_S24_bc24__testmultiplegenomes.RAST.CDS.391 and Aeromonas_bestiarum_S24_bc24__testmultiplegenomes.RAST.CDS.2804 and Aeromonas_bestiarum_S24_bc24__testmultiplegenomes.RAST.CDS.619 and Aeromonas_bestiarum_S24_bc24__testmultiplegenomes.RAST.CDS.2803 and Aeromonas_bestiarum_S24_bc24__testmultiplegenomes.RAST.CDS.2806) or Aeromonas_bestiarum_S24_bc24__testmultiplegenomes.RAST.CDS.3934 or Aeromonas_bestiarum_S24_bc24__testmultiplegenomes.RAST.CDS.2916 or Aeromonas_bestiarum_S24_bc24__testmultiplegenomes.RAST.CDS.912 or Aeromonas_bestiarum_S24_bc24__testmultiplegenomes.RAST.CDS.915.
- -> dnarep in the cytosol. DNA replication, encoded by Aeromonas_bestiarum_S24_bc24__testmultiplegenomes.RAST.CDS.3499 or (Aeromonas_bestiarum_S24_bc24__testmultiplegenomes.RAST.CDS.2875 and (Aeromonas_bestiarum_S24_bc24__testmultiplegenomes.RAST.CDS.782 or Aeromonas_bestiarum_S24_bc24__testmultiplegenomes.RAST.CDS.781) and Aeromonas_bestiarum_S24_bc24__testmultiplegenomes.RAST.CDS.1744 and (Aeromonas_bestiarum_S24_bc24__testmultiplegenomes.RAST.CDS.1889 or Aeromonas_bestiarum_S24_bc24__testmultiplegenomes.RAST.CDS.1888) and Aeromonas_bestiarum_S24_bc24__testmultiplegenomes.RAST.CDS.2923 and Aeromonas_bestiarum_S24_bc24__testmultiplegenomes.RAST.CDS.987 and Aeromonas_bestiarum_S24_bc24__testmultiplegenomes.RAST.CDS.611 and Aeromonas_bestiarum_S24_bc24__testmultiplegenomes.RAST.CDS.613 and Aeromonas_bestiarum_S24_bc24__testmultiplegenomes.RAST.CDS.3915 and Aeromonas_bestiarum_S24_bc24__testmultiplegenomes.RAST.CDS.614 and Aeromonas_bestiarum_S24_bc24__testmultiplegenomes.RAST.CDS.2798 and Aeromonas_bestiarum_S24_bc24__testmultiplegenomes.RAST.CDS.3949 and Aeromonas_bestiarum_S24_bc24__testmultiplegenomes.RAST.CDS.2080 and Aeromonas_bestiarum_S24_bc24__testmultiplegenomes.RAST.CDS.2079) or Aeromonas_bestiarum_S24_bc24__testmultiplegenomes.RAST.CDS.3026 or Aeromonas_bestiarum_S24_bc24__testmultiplegenomes.RAST.CDS.1274 or Aeromonas_bestiarum_S24_bc24__testmultiplegenomes.RAST.CDS.4352.
- -> rnatrans in the cytosol. RNA transcription, encoded by (Aeromonas_bestiarum_S24_bc24__testmultiplegenomes.RAST.CDS.916 or Aeromonas_bestiarum_S24_bc24__testmultiplegenomes.RAST.CDS.917) and Aeromonas_bestiarum_S24_bc24__testmultiplegenomes.RAST.CDS.367 and Aeromonas_bestiarum_S24_bc24__testmultiplegenomes.RAST.CDS.4387 and Aeromonas_bestiarum_S24_bc24__testmultiplegenomes.RAST.CDS.2619 and (Aeromonas_bestiarum_S24_bc24__testmultiplegenomes.RAST.CDS.4351 or Aeromonas_bestiarum_S24_bc24__testmultiplegenomes.RAST.CDS.4350) and Aeromonas_bestiarum_S24_bc24__testmultiplegenomes.RAST.CDS.620 and Aeromonas_bestiarum_S24_bc24__testmultiplegenomes.RAST.CDS.1697 and (Aeromonas_bestiarum_S24_bc24__testmultiplegenomes.RAST.CDS.917 or Aeromonas_bestiarum_S24_bc24__testmultiplegenomes.RAST.CDS.916).
- 3 (2,3-Dihydroxybenzoyl)adenylate + 3 L-seryl-AMP <-> 9 H+ + 6 AMP + Enterochelin in the cytosol. enterochelin synthase, encoded by Aeromonas_bestiarum_S24_bc24__testmultiplegenomes.RAST.CDS.3136.
- 2,3,2'3'-Tetrakis(beta-hydroxymyristoyl)-D-glucosaminyl-1,6-beta-D-glucosamine 1,4'-bisphosphate + Undecaprenyl phosphate alpha-L-Ara4N <-> (2Z,6Z,10Z,14Z,18Z,22Z,26Z,30Z,34E,38E)-3,7,11,15,19,23,27,31,35,39,43-undecamethyltetratetraconta-2,6,10,14,18,22,26,30,34,38,42-undecaen-1-yl phosphate + Lipid IIA in the cytosol. 4 amino 4 deoxy alpha L arabinopyranosyl ditrans octacis undecaprenyl phosphate lipid IVA 4 amino 4 deoxy beta L arabinopyranosyltransferase (EC 2.4.2.43), encoded by Aeromonas_bestiarum_S24_bc24__testmultiplegenomes.RAST.CDS.4197.
- Ammonium + Glyoxylate -> H2O + imogly in the cytosol. RXN 13329c, encoded by unknown gene.
- NADP+ + Reduced riboflavin <-> 2 H+ + Riboflavin + NADPH in the cytosol. reduced riboflavin NADP plus oxidoreductase (EC 1.5.1.30, 1.5.1.41), encoded by Aeromonas_bestiarum_S24_bc24__testmultiplegenomes.RAST.CDS.687.
- 2 H+ + Riboflavin + NADH <-> NAD+ + Reduced riboflavin in the cytosol. reduced riboflavin NAD plus oxidoreductase (EC 1.5.1.30, 1.5.1.41), encoded by Aeromonas_bestiarum_S24_bc24__testmultiplegenomes.RAST.CDS.687.
- ATP + Bicarbonate + Holocarboxylase (biotin covalent bound to Lys residue of apoC) -> H+ + ADP + Phosphate + Apocarboxylase (Lys residue) in the cytosol. biotin carboxyl carrier protein carbon dioxide ligase ADP forming (EC 6.3.4.14), encoded by Aeromonas_bestiarum_S24_bc24__testmultiplegenomes.RAST.CDS.1651 and Aeromonas_bestiarum_S24_bc24__testmultiplegenomes.RAST.CDS.907 and Aeromonas_bestiarum_S24_bc24__testmultiplegenomes.RAST.CDS.1650.
- Acetyl-CoA + Apocarboxylase (Lys residue) -> Malonyl CoA + Holocarboxylase (biotin covalent bound to Lys residue of apoC) in the cytosol. Acetyl CoA carbon dioxide ligase ADP forming (EC 6.4.1.2), encoded by Aeromonas_bestiarum_S24_bc24__testmultiplegenomes.RAST.CDS.2388 and Aeromonas_bestiarum_S24_bc24__testmultiplegenomes.RAST.CDS.3948.